L-serine biosynthesis in Legionella israelensis

Class: Amino-acid biosynthesis. Proteins placed by automatic annotation (unreviewed entries).

Sub-pathway: L-serine from 3-phospho-D-glycerate
Step 2 of 3: phosphoserine transaminase (EC 2.6.1.52). Genes: serC (Lisr_1477, A0A0W0VSC6)
  O-phospho-L-serine + 2-oxoglutarate = 3-phosphooxypyruvate + L-glutamate [RHEA:14329]
  4-(phosphooxy)-L-threonine + 2-oxoglutarate = (R)-3-hydroxy-2-oxo-4-phosphooxybutanoate + L-glutamate [RHEA:16573]
